A KEGG organism pathway
Organism: Methanothermobacter sp. THM-1 (Prokaryotes > Archaea > Methanobacteriota > Methanothermobacter)
Projected from a reference pathway through KEGG orthologs, so not all of it need apply to this organism.

Reaction sequence 1 (genes listed for only part of it)
Step 1: GTP => 2,5-Diamino-6-(5-phospho-D-ribosylamino)pyrimidin-4(3H)-one. Reaction R00425. No gene is listed for this step.
Step 2: 2,5-Diamino-6-(5-phospho-D-ribosylamino)pyrimidin-4(3H)-one => 2,5-Diamino-6-(5-phospho-D-ribitylamino)pyrimidin-4(3H)-one. 2,5-Diamino-6-(5-phospho-D-ribosylamino)pyrimidin-4(3H)-one + NADH + H+ <=> 2,5-Diamino-6-(5-phospho-D-ribitylamino)pyrimidin-4(3H)-one + NAD+ (R09375, EC 1.1.1.302). Catalysed by 2,5-diamino-6-(ribosylamino)-4(3H)-pyrimidinone 5'-phosphate reductase: FZP57_03080. Alternatively: 2,5-Diamino-6-(5-phospho-D-ribosylamino)pyrimidin-4(3H)-one + NADPH + H+ <=> 2,5-Diamino-6-(5-phospho-D-ribitylamino)pyrimidin-4(3H)-one + NADP+ (R09376, EC 1.1.1.302). Catalysed by 2,5-diamino-6-(ribosylamino)-4(3H)-pyrimidinone 5'-phosphate reductase: FZP57_03080.
Step 3: 2,5-Diamino-6-(5-phospho-D-ribitylamino)pyrimidin-4(3H)-one => 5-Amino-6-(5'-phospho-D-ribitylamino)uracil. Reaction R09377. No gene is listed for this step.
Step 4: 5-Amino-6-(5'-phospho-D-ribitylamino)uracil => 5-Amino-6-(1-D-ribitylamino)uracil. Reaction R07280. No gene is listed for this step.
Step 5: New starting compound: D-Ribulose 5-phosphate => L-3,4-Dihydroxybutan-2-one 4-phosphate. D-Ribulose 5-phosphate <=> L-3,4-Dihydroxybutan-2-one 4-phosphate + Formate (R07281, EC 4.1.99.12). Catalysed by 3,4-dihydroxy 2-butanone 4-phosphate synthase: ribB (FZP57_00145).
Step 6: 5-Amino-6-(1-D-ribitylamino)uracil + L-3,4-Dihydroxybutan-2-one 4-phosphate => 6,7-Dimethyl-8-(D-ribityl)lumazine. 5-Amino-6-(1-D-ribitylamino)uracil + L-3,4-Dihydroxybutan-2-one 4-phosphate <=> 6,7-Dimethyl-8-(D-ribityl)lumazine + 2 H2O + Orthophosphate (R04457, EC 2.5.1.78). Catalysed by 6,7-dimethyl-8-ribityllumazine synthase: FZP57_08665.
Step 7: 6,7-Dimethyl-8-(D-ribityl)lumazine => Riboflavin. 2 6,7-Dimethyl-8-(D-ribityl)lumazine <=> Riboflavin + 5-Amino-6-(1-D-ribitylamino)uracil (R00066, EC 2.5.1.9). Catalysed by riboflavin synthase: ribC (FZP57_02595).
Step 8: Riboflavin => FMN. Reaction R00549. No gene is listed for this step.
Step 9: FMN => FAD. ATP + FMN <=> Diphosphate + FAD (R00161, EC 2.7.7.2). Catalysed by FAD synthetase: FZP57_05795.

Further reactions
- GTP => 2-Amino-5-formylamino-6-(5-phospho-D-ribosylamino)pyrimidin-4(3H)-one. GTP + 3 H2O <=> 2-Amino-5-formylamino-6-(5-phospho-D-ribosylamino)pyrimidin-4(3H)-one + 2 Orthophosphate (R07306, EC 3.5.4.29). Catalysed by GTP cyclohydrolase IIa: FZP57_06705.
- 2-Amino-5-formylamino-6-(5-phospho-D-ribosylamino)pyrimidin-4(3H)-one => 2,5-Diamino-6-(5-phospho-D-ribosylamino)pyrimidin-4(3H)-one. 2-Amino-5-formylamino-6-(5-phospho-D-ribosylamino)pyrimidin-4(3H)-one + H2O <=> 2,5-Diamino-6-(5-phospho-D-ribosylamino)pyrimidin-4(3H)-one + Formate (R09374, EC 3.5.1.102). Catalysed by 2-amino-5-formylamino-6-ribosylaminopyrimidin-4(3H)-one 5'-monophosphate deformylase: arfB (FZP57_04875).
- Riboflavin => FMN. CTP + Riboflavin <=> CDP + FMN (R08574, EC 2.7.1.161). Catalysed by riboflavin kinase, archaea type: FZP57_00150.
- Dimethylallyl phosphate + Reduced FMN => Prenylated FMNH2. Dimethylallyl phosphate + Reduced FMN <=> Prenylated FMNH2 + Orthophosphate (R11225, EC 2.5.1.129). Catalysed by flavin prenyltransferase: FZP57_02660.

Compounds on the reference map, across all species
FAD; GTP; FMN; D-Ribulose 5-phosphate; Dimethylallyl diphosphate; Riboflavin; Ribitol; Reduced riboflavin; 5-Amino-6-(5'-phosphoribosylamino)uracil; 2,5-Diamino-6-(5-phospho-D-ribosylamino)pyrimidin-4(3H)-one; FADH2; Prenol; Lumichrome; Reduced FMN; Dimethylbenzimidazole; 6,7-Dimethyl-8-(D-ribityl)lumazine; 5-Amino-6-(5'-phospho-D-ribitylamino)uracil; 5-Amino-6-(1-D-ribitylamino)uracil; 7-Hydroxy-6-methyl-8-ribityllumazine; L-3,4-Dihydroxybutan-2-one 4-phosphate; 2-Amino-5-formylamino-6-(5-phospho-D-ribosylamino)pyrimidin-4(3H)-one; 2,5-Diamino-6-(5-phospho-D-ribitylamino)pyrimidin-4(3H)-one; Dimethylallyl phosphate; Prenylated FMNH2

This pathway is Riboflavin metabolism - Methanothermobacter sp. THM-1.
KEGG pathway mthm00740
Class: Metabolism > Metabolism of cofactors and vitamins

Related pathways
- Pentose phosphate pathway; Pentose and glucuronate interconversions; Purine metabolism; Porphyrin metabolism; Terpenoid backbone biosynthesis
